L-arginine biosynthesis in Stenotrophomonas panacihumi

Class: Amino-acid biosynthesis. Proteins placed by automatic annotation (unreviewed entries).

Sub-pathway: N(2)-acetyl-L-ornithine from L-glutamate
Step 2 of 4: acetylglutamate kinase (EC 2.7.2.8). Genes: ARC20_16620 (A0A0Q9ZX16)
  N-acetyl-L-glutamate + ATP = N-acetyl-L-glutamyl 5-phosphate + ADP [RHEA:14629]
Step 3 of 4: N-acetyl-gamma-glutamyl-phosphate reductase (EC 1.2.1.38). Genes: argC (ARC20_16630, A0A0Q9ZXW5)
  N-acetyl-L-glutamate 5-semialdehyde + phosphate + NADP(+) = N-acetyl-L-glutamyl 5-phosphate + NADPH + H(+) [RHEA:21588]
Step 4 of 4: acetylornithine transaminase (EC 2.6.1.11). Genes: argD (ARC20_14420, A0A0R0A8F5)
  N(2)-acetyl-L-ornithine + 2-oxoglutarate = N-acetyl-L-glutamate 5-semialdehyde + L-glutamate [RHEA:18049]

Sub-pathway: carbamoyl phosphate from bicarbonate
Step 1 of 1: carbamoyl-phosphate synthase (glutamine-hydrolyzing) (EC 6.3.5.5). Genes: carA (ARC20_12635, A0A0R0AF55)
  hydrogencarbonate + L-glutamine + 2 ATP + H2O = carbamoyl phosphate + L-glutamate + 2 ADP + phosphate + 2 H(+) [RHEA:18633]
  L-glutamine + H2O = L-glutamate + NH4(+) [RHEA:15889]
Step 1 of 1: carbamoyl-phosphate synthase (glutamine-hydrolyzing) (EC 6.3.5.5); carbamoyl-phosphate synthase (ammonia) (EC 6.3.4.16). Genes: carB (ARC20_12630, A0A0R0A7V0)
  hydrogencarbonate + L-glutamine + 2 ATP + H2O = carbamoyl phosphate + L-glutamate + 2 ADP + phosphate + 2 H(+) [RHEA:18633]
  hydrogencarbonate + NH4(+) + 2 ATP = carbamoyl phosphate + 2 ADP + phosphate + 2 H(+) [RHEA:18029]

Sub-pathway: L-arginine from L-ornithine and carbamoyl phosphate
Step 2 of 3: argininosuccinate synthase (EC 6.3.4.5). Genes: argG (ARC20_16605, A0A0Q9ZWX9)
  L-citrulline + L-aspartate + ATP = 2-(N(omega)-L-arginino)succinate + AMP + diphosphate + H(+) [RHEA:10932]
Step 3 of 3: argininosuccinate lyase (EC 4.3.2.1). Genes: argH (ARC20_16635, A0A0R0A5P5)
  2-(N(omega)-L-arginino)succinate = fumarate + L-arginine [RHEA:24020]

Not placed at a step:
Member: N-acetylornithine carbamoyltransferase (EC 2.1.3.9). Genes: argF' (ARC20_16600, A0A0R0A7L9)
  N(2)-acetyl-L-ornithine + carbamoyl phosphate = N(2)-acetyl-L-citrulline + phosphate + H(+) [RHEA:18609]
Member. Genes: argE' (ARC20_16615, A0A0R0A803)
  N(2)-acetyl-L-citrulline + H2O = L-citrulline + acetate [RHEA:61092]
